Organism: Oryza sativa ssp. indica
Source: MapMan bin assignment (PLAZA 5.0)

E3 ubiquitin protein ligase (10):
OsR498G0204447900.01, OsR498G0204901100.01, OsR498G0305533900.01, OsR498G0408787100.01, OsR498G0509740300.01, OsR498G0510617300.01, OsR498G0511401700.01, OsR498G0612969400.01, OsR498G0714093900.01, OsR498G1222145300.01

E2 ubiquitin-conjugating protein (1):
OsR498G0100639500.01

Activator protein (2):
OsR498G0102778900.01, OsR498G0305148100.01

Activator protein (3):
OsR498G0204599700.01, OsR498G0409218900.01, OsR498G0916788900.01

Regulatory protein (2):
OsR498G0204215900.01, OsR498G0408749700.01

MapMan bin: Cell cycle organisation > mitosis and meiosis > metaphase to anaphase transition > Anaphase-Promoting Complex/Cyclosome (APC/C)-dependent ubiquitination
Identifier: 13.3.3.1
Parent bin: Cell cycle organisation > mitosis and meiosis > metaphase to anaphase transition
Child terms with annotated genes: Cell cycle organisation > mitosis and meiosis > metaphase to anaphase transition > Anaphase-Promoting Complex/Cyclosome (APC/C)-dependent ubiquitination > APC/C E3 ubiquitin protein ligase complex (10); Cell cycle organisation > mitosis and meiosis > metaphase to anaphase transition > Anaphase-Promoting Complex/Cyclosome (APC/C)-dependent ubiquitination > E2 ubiquitin-conjugating protein (1); Cell cycle organisation > mitosis and meiosis > metaphase to anaphase transition > Anaphase-Promoting Complex/Cyclosome (APC/C)-dependent ubiquitination > activator protein (FZR) (2); Cell cycle organisation > mitosis and meiosis > metaphase to anaphase transition > Anaphase-Promoting Complex/Cyclosome (APC/C)-dependent ubiquitination > activator protein (CDC20) (3); Cell cycle organisation > mitosis and meiosis > metaphase to anaphase transition > Anaphase-Promoting Complex/Cyclosome (APC/C)-dependent ubiquitination > regulatory protein (OSD1/UVI4) (2)
